L-arginine biosynthesis in Lysobacter antibioticus

Class: Amino-acid biosynthesis. Proteins placed by automatic annotation (unreviewed entries).

Sub-pathway: N(2)-acetyl-L-ornithine from L-glutamate
Step 2 of 4: acetylglutamate kinase (EC 2.7.2.8). Genes: argB (LA76x_3273, A0A0S2FCW7)
  N-acetyl-L-glutamate + ATP = N-acetyl-L-glutamyl 5-phosphate + ADP [RHEA:14629]
Step 3 of 4: N-acetyl-gamma-glutamyl-phosphate reductase (EC 1.2.1.38). Genes: argC (LA76x_3271, A0A0S2FD24)
  N-acetyl-L-glutamate 5-semialdehyde + phosphate + NADP(+) = N-acetyl-L-glutamyl 5-phosphate + NADPH + H(+) [RHEA:21588]
Step 4 of 4: acetylornithine transaminase (EC 2.6.1.11). Genes: argD (LA76x_4212, A0A0S2E0P4)
  N(2)-acetyl-L-ornithine + 2-oxoglutarate = N-acetyl-L-glutamate 5-semialdehyde + L-glutamate [RHEA:18049]

Sub-pathway: carbamoyl phosphate from bicarbonate
Step 1 of 1: carbamoyl-phosphate synthase (glutamine-hydrolyzing) (EC 6.3.5.5). Genes: carA (LA76x_2858, A0A0S2FBT7)
  hydrogencarbonate + L-glutamine + 2 ATP + H2O = carbamoyl phosphate + L-glutamate + 2 ADP + phosphate + 2 H(+) [RHEA:18633]
  L-glutamine + H2O = L-glutamate + NH4(+) [RHEA:15889]
Step 1 of 1: carbamoyl-phosphate synthase (glutamine-hydrolyzing) (EC 6.3.5.5); carbamoyl-phosphate synthase (ammonia) (EC 6.3.4.16). Genes: carB (LA76x_2856, A0A0S2FBT2)
  hydrogencarbonate + L-glutamine + 2 ATP + H2O = carbamoyl phosphate + L-glutamate + 2 ADP + phosphate + 2 H(+) [RHEA:18633]
  hydrogencarbonate + NH4(+) + 2 ATP = carbamoyl phosphate + 2 ADP + phosphate + 2 H(+) [RHEA:18029]

Sub-pathway: L-arginine from L-ornithine and carbamoyl phosphate
Step 3 of 3: argininosuccinate lyase (EC 4.3.2.1). Genes: argH (LA76x_3269, A0A0S2FD18)
  2-(N(omega)-L-arginino)succinate = fumarate + L-arginine [RHEA:24020]

Not placed at a step:
Member: N-acetylornithine carbamoyltransferase (EC 2.1.3.9). Genes: argF (LA76x_3276, A0A0S2FCY1)
  N(2)-acetyl-L-ornithine + carbamoyl phosphate = N(2)-acetyl-L-citrulline + phosphate + H(+) [RHEA:18609]
Member. Genes: argE (LA76x_3274, A0A0S2FCZ3)
  N(2)-acetyl-L-citrulline + H2O = L-citrulline + acetate [RHEA:61092]
Other members. Genes: LA76x_3275 (A0A0S2FCY9)
